S-adenosylmethioninamine biosynthesis in Adhaeribacter soli

Class: Amine and polyamine biosynthesis. Proteins placed by automatic annotation (unreviewed entries).

Sub-pathway: S-adenosylmethioninamine from S-adenosyl-L-methionine
Step 1 of 1: adenosylmethionine decarboxylase (EC 4.1.1.50). Genes: speE (F0P94_02915, A0A5N1J5P6)
  S-adenosyl-L-methionine + H(+) = S-adenosyl 3-(methylsulfanyl)propylamine + CO2 [RHEA:15981]
